One subsystem of EMBL GEMs Pseudooceanicola marinus CECT 7751, a genome-scale metabolic model of Pseudooceanicola marinus CECT 7751: 11 reactions and 13 genes.
The model file names no subsystems; reactions are grouped by the subsystem or pathway that their identifiers have in BiGG, VMH, KEGG or MetaCyc, so a group may be only a fragment of its pathway.

- Acetate + ATP <-> Acetyl phosphate + ADP in the cytosol. Acetate kinase (EC 2.7.2.15), encoded by WP_085886619.1.
- Acetyl-CoA + Phosphate <-> Acetyl phosphate + CoA in the cytosol. Phosphotransacetylase (EC 2.3.1.8), encoded by WP_085886143.1.
- Acetate + ATP + CoA -> Acetyl-CoA + AMP + Diphosphate in the cytosol. Acetyl-CoA synthetase (EC 6.2.1.1), encoded by WP_085887348.1 or WP_085889298.1.
- Acetate + Succinyl-CoA <-> Acetyl-CoA + Succinate in the cytosol. Succinyl-CoA:acetate CoA transferase (EC 2.8.3.18), encoded by WP_085887917.1.
- L-Lactate <-> D-Lactate in the cytosol. Lactate racemase (EC 5.1.2.1), no gene assigned.
- Reduced glutathione + D-Lactaldehyde + NAD+ <-> H+ + (R)-S-Lactoylglutathione + NADH in the cytosol. D-Lactaldehyde NAD+ oxidoreductase (glutathione-formylating), encoded by WP_085890268.1.
- L-Lactate + 2 Ferricytochrome c -> Pyruvate + 2 Ferrocytochrome c C42H53FeN8O6S2 in the cytosol. L LACD, encoded by WP_085887024.1.
- H+ + Pyruvate -> Acetaldehyde + CO2 in the cytosol. Pyruvate decarboxylase (EC 4.1.1.1), encoded by WP_085889353.1.
- Acetaldehyde + H+ + NADH -> Ethanol + NAD+ in the cytosol. Alcohol dehydrogenase  reverse rxn  acetaldehyde   ethanol (EC 1.1.1.71), encoded by WP_085886801.1 or WP_085887741.1.
- Ethanol + NAD+ <-> Acetaldehyde + H+ + NADH in the cytosol. Alcohol dehydrogenase (ethanol) (EC 1.1.1.71), encoded by WP_085886801.1 or WP_085887602.1 or WP_085887741.1 or WP_085889310.1 or WP_085890268.1.
- H+ + Oxaloacetate -> CO2 + Pyruvate in the cytosol. Oxaloacetate decarboxylase (EC 4.1.1.3), encoded by WP_085888157.1.

Genes: WP_085886619.1, WP_085887348.1, WP_085889298.1, WP_085886801.1, WP_085887741.1, WP_085887602.1, WP_085889310.1, WP_085890268.1, WP_085887024.1, WP_085888157.1, WP_085886143.1, WP_085889353.1, WP_085887917.1

Subsystem: Pyruvate metabolism